# amino acid metabolism > synthesis > aspartate family > methionine > methionine synthase

Organism: Physcomitrium patens
Source: MapMan bin assignment (MapMan 3, cosmoss V1.6)

Genes assigned to this bin (9):
- Pp1s399_19V6.1
- Pp1s399_19V6.5
- Pp1s399_19V6.2
- Pp1s33_110V6.1
- Pp1s27_81V6.1
- Pp1s399_19V6.3
- Pp1s33_110V6.2
- Pp1s399_19V6.4
- Pp1s55_44V6.1

Identifier: 13.1.3.4.3
Parent bin: amino acid metabolism > synthesis > aspartate family > methionine
